Pathway: Polyketide sugar unit biosynthesis - Streptomyces pluripotens
KEGG pathway splu00523
Organism: Streptomyces pluripotens (Prokaryotes > Bacteria > Actinomycetota > Streptomyces)
Derived from the reference map by orthology, which does not show that the pathway is active here.
Class: Metabolism > Metabolism of terpenoids and polyketides

[Reactions]
* dTDP-4-oxo-6-deoxy-D-glucose <=> dTDP-4-dehydro-beta-L-rhamnose (R06514, EC 5.1.3.13). Catalysed by dTDP-4-dehydrorhamnose 3,5-epimerase: LK06_025760.
* dTDP-6-deoxy-beta-L-talose <=> dTDP-L-rhamnose (R10279, EC 5.1.3.25). Catalysed by dTDP-L-rhamnose 4-epimerase: LK06_031290.
